Photosynthesis > photophosphorylation > ATP synthase complex
Oryza brachyantha, MapMan bin assignment (PLAZA 5.0)

Identifier: 1.1.9
Parent bin: Photosynthesis > photophosphorylation
Child terms with annotated genes: Photosynthesis > photophosphorylation > ATP synthase complex > membrane CF0 subcomplex (1); Photosynthesis > photophosphorylation > ATP synthase complex > peripheral CF1 subcomplex (1); Photosynthesis > photophosphorylation > ATP synthase complex > assembly (2)

Photosynthesis > photophosphorylation > ATP synthase complex > membrane CF0 subcomplex (1):
LOC102708231

Photosynthesis > photophosphorylation > ATP synthase complex > peripheral CF1 subcomplex (1):
OB02G39570

Photosynthesis > photophosphorylation > ATP synthase complex > assembly (2):
OB09G23990, OB03G41830
